Glyoxylate and dicarboxylate metabolism in Bacteroides congonensis (metagenomic species pangenome msp_0061)
Subsystem of Gut microbiome atlas model msp_0061, a genome-scale metabolic model of Bacteroides congonensis (metagenomic species pangenome msp_0061). It holds 12 reactions.
The model file names no subsystems; reactions are grouped by the subsystem or pathway that their identifiers have in BiGG, VMH, KEGG or MetaCyc, so a group may be only a fragment of its pathway.

1. hydrogen-peroxide:hydrogen-peroxide oxidoreductase, EC 1.11.1.6
   2 H2O2 -> 2 H2O + O2  (cytosol)

2. (R,R)-Tartrate hydro-lyase, EC 4.2.1.32, 4.2.1.81
   Tartrate -> H2O + Oxaloacetate  (cytosol)

3. 4-Hydroxy-2-oxoglutarate glyoxylate-lyase, EC 4.1.3.16, 4.1.1.3, 4.1.2.14
   4-Hydroxy-2-oxoglutarate -> Pyruvate + Glyoxalate  (cytosol)

4. Glycolate:NAD+ oxidoreductase, EC 1.1.1.26, 1.1.1.29
   NADH + Glyoxalate + H+ -> NAD + Glycolate  (cytosol)

5. (S)-2-Hydroxy-acid:oxygen 2-oxidoreductase, EC 1.1.3.15
   O2 + Glycolate -> H2O2 + Glyoxalate  (cytosol)

6. 10-Formyltetrahydrofolate amidohydrolase, EC 3.5.1.10
   H2O + 10-Formyltetrahydrofolate -> Formate + H+ + Tetrahydrofolate  (cytosol)

7. Formate:NAD+ oxidoreductase, EC 1.2.1.2
   NAD + Formate -> NADH + CO2  (cytosol)

8. glycine synthase, EC 2.1.2.10
   NAD + Glycine + Tetrahydrofolate <-> NADH + CO2 + NH3 + 5-10-Methylenetetrahydrofolate  (cytosol)

9. 2-Phosphoglycolate phosphohydrolase, EC 3.1.3.18
   H2O + 2-Phosphoglycolate -> Phosphate + H+ + Glycolate  (cytosol)

10. Glycol:NAD+ oxidoreductase, EC 1.1.1.77
   NAD + 1,2-Ethanediol <-> NADH + H+ + Glycolaldehyde  (cytosol)

11. glycolaldehyde:NAD+ oxidoreductase, EC 1.2.1.21
   H2O + NAD + Glycolaldehyde -> NADH + 2 H+ + Glycolate  (cytosol)

12. L-Glutamate:ferredoxin oxidoreductase (transaminating), EC 1.4.7.1
   2-Oxoglutarate + L-Glutamine + 2 H+ + 2 Reducedferredoxin -> 2 L-Glutamate + 2 Oxidizedferredoxin  (cytosol)